A KEGG organism pathway
Organism: Sediminicoccus rosea (Prokaryotes > Bacteria > Alphaproteobacteria > Sediminicoccus)
Projected from a reference pathway through KEGG orthologs, so not all of it need apply to this organism.

[Interactions and regulation (reference wiring, genes placed by orthology)]
  LHU95_00765 [cheA]/LHU95_05965 [cheA] activates LHU95_00755 [cheY]/LHU95_11760 [cheY] and LHU95_00750 [cheB] group (LHU95_00750 [cheB], LHU95_05970 [cheB], LHU95_05975 [cheB], LHU95_15530 [cheBR]) by phosphorylation.
  LHU95_00750 [cheB] group activates and inhibits LHU95_04495 [mcp] group (LHU95_04495 [mcp], LHU95_05955 [mcp], LHU95_07325 [mcp], LHU95_07360 [mcp], LHU95_13090 [mcp], LHU95_18210 [mcp], LHU95_18270 [mcp]) by demethylation.
  LHU95_04495 [mcp] group activates the complex of LHU95_00760 [cheW] + LHU95_00765 [cheA]/LHU95_05965 [cheA].
  LHU95_00755 [cheY]/LHU95_11760 [cheY] acts indirectly on the complex of fliN + fliM + fliG.
  The complex of fliN + fliM + fliG acts indirectly on the complex of motA + LHU95_19455 [motB].
  LHU95_00745 [cheR]/LHU95_05985 [cheR]/LHU95_15530 [cheBR] activates and inhibits LHU95_04495 [mcp] group by methylation.
  fliN inhibits LHU95_00755 [cheY]/LHU95_11760 [cheY] by dephosphorylation.

[Genes]
  LHU95_04495: methyl-accepting chemotaxis protein [K03406]
  LHU95_05955: methyl-accepting chemotaxis protein [K03406]
  LHU95_07325: methyl-accepting chemotaxis protein [K03406]
  LHU95_07360: methyl-accepting chemotaxis protein [K03406]
  LHU95_13090: methyl-accepting chemotaxis protein [K03406]
  LHU95_18210: PAS domain-containing methyl-accepting chemotaxis protein [K03406]
  LHU95_18270: methyl-accepting chemotaxis protein [K03406]
  LHU95_00765: chemotaxis protein CheW [K03407; EC 2.7.13.3]
  LHU95_05965: Hpt domain-containing protein [K03407; EC 2.7.13.3]
  LHU95_00760: chemotaxis protein CheW [K03408]
  LHU95_00755: response regulator [K03413]
  LHU95_11760: chemotaxis response regulator CheY [K03413]
  LHU95_00750: chemotaxis response regulator protein-glutamate methylesterase [K03412; EC 3.1.1.61, 3.5.1.44]
  LHU95_05970: response regulator [K03412; EC 3.1.1.61, 3.5.1.44]
  LHU95_05975: chemotaxis protein CheB [K03412; EC 3.1.1.61, 3.5.1.44]
  LHU95_15530: PAS domain-containing protein [K13924; EC 2.1.1.80, 3.1.1.61]
  LHU95_00745: protein-glutamate O-methyltransferase CheR [K00575; EC 2.1.1.80]
  LHU95_05985: hypothetical protein [K00575; EC 2.1.1.80]
  fliG (LHU95_02060): flagellar motor switch protein FliG [K02410]
  fliM (LHU95_11745): flagellar motor switch protein FliM [K02416]
  fliN (LHU95_02055): flagellar motor switch protein FliN [K02417]
  motA (LHU95_19460): flagellar motor stator protein MotA [K02556]
  LHU95_19455: OmpA family protein [K02557]

Name of this pathway: Bacterial chemotaxis - Sediminicoccus rosea
KEGG pathway srf02030
Class: Cellular Processes > Cell motility
